# Alanine, aspartate and glutamate metabolism - Crateriforma conspicua
KEGG pathway ccop00250
Organism: Crateriforma conspicua (Prokaryotes > Bacteria > Planctomycetota > Crateriforma)
Genes are placed on KEGG's reference pathway by orthology. The organism may not use every step.
Class: Metabolism > Amino acid metabolism

## Reactions
Succinate semialdehyde => Succinate. Succinate semialdehyde + NAD+ + H2O <=> Succinate + NADH + H+ (R00713, EC 1.2.1.16). Catalysed by succinate-semialdehyde dehydrogenase / glutarate-semialdehyde dehydrogenase: gabD1 (Mal65_15250), gabD_2 (Mal65_52310).
Succinate semialdehyde => Succinate. Succinate semialdehyde + NADP+ + H2O <=> Succinate + NADPH + H+ (R00714, EC 1.2.1.16, 1.2.1.79). Catalysed by succinate-semialdehyde dehydrogenase / glutarate-semialdehyde dehydrogenase: gabD1, gabD_2.
L-Glutamate <=> Ammonia + 2-Oxoglutarate. L-Glutamate + NAD+ + H2O <=> 2-Oxoglutarate + Ammonia + NADH + H+ (R00243, EC 1.4.1.3). Catalysed by glutamate dehydrogenase (NAD(P)+): gdhA (Mal65_52940).
L-Glutamate <=> Ammonia + 2-Oxoglutarate. L-Glutamate + NADP+ + H2O <=> 2-Oxoglutarate + Ammonia + NADPH + H+ (R00248, EC 1.4.1.13, 1.4.1.3). Catalysed by glutamate dehydrogenase (NAD(P)+): gdhA; glutamate synthase (NADPH) large chain: gltB_1 (Mal65_42130); glutamate synthase (NADPH) small chain: gltB_2 (Mal65_42140), preT (Mal65_43940), gltD (Mal65_47700).
L-Glutamine + 2-Oxoglutarate => L-Glutamate. 2 L-Glutamate + NADP+ <=> L-Glutamine + 2-Oxoglutarate + NADPH + H+ (R00114, EC 1.4.1.13). Catalysed by glutamate synthase (NADPH) large chain: gltB_1; glutamate synthase (NADPH) small chain: gltB_2, preT, gltD.
L-Glutamate => L-Glutamine. ATP + L-Glutamate + Ammonia <=> ADP + Orthophosphate + L-Glutamine (R00253, EC 6.3.1.2). Catalysed by glutamine synthetase: glnII (Mal65_00840).
L-Glutamine => Ammonia + L-Glutamate. L-Glutamine + H2O <=> L-Glutamate + Ammonia (R00256, EC 3.5.1.2, 6.3.5.5). Catalysed by carbamoyl-phosphate synthase large subunit: carB (Mal65_01480); carbamoyl-phosphate synthase small subunit: carA (Mal65_09250); phosphoribosylformylglycinamidine synthase subunit PurQ / glutaminase: purQ (Mal65_47690).
L-Glutamine => Carbamoyl phosphate. 2 ATP + L-Glutamine + HCO3- + H2O <=> 2 ADP + Orthophosphate + L-Glutamate + Carbamoyl phosphate (R00575, EC 6.3.5.5). Catalysed by carbamoyl-phosphate synthase large subunit: carB; carbamoyl-phosphate synthase small subunit: carA.
2-Oxoglutaramate => 2-Oxoglutarate. 2-Oxoglutaramate + H2O <=> 2-Oxoglutarate + Ammonia (R00269, EC 3.5.1.3). Catalysed by omega-amidase: Mal65_15530.
L-Glutamine => D-Glucosamine 6-phosphate. L-Glutamine + D-Fructose 6-phosphate <=> L-Glutamate + D-Glucosamine 6-phosphate (R00768, EC 2.6.1.16). Catalysed by glutamine---fructose-6-phosphate transaminase (isomerizing): glmS (Mal65_07470).
L-Glutamine => 5-Phosphoribosylamine. 5-Phosphoribosylamine + Diphosphate + L-Glutamate <=> L-Glutamine + 5-Phospho-alpha-D-ribose 1-diphosphate + H2O (R01072, EC 2.4.2.14). Catalysed by amidophosphoribosyltransferase: purF (Mal65_08780).
(S)-1-Pyrroline-5-carboxylate <=> L-Glutamate. (S)-1-Pyrroline-5-carboxylate + NAD+ + 2 H2O <=> L-Glutamate + NADH + H+ (R00707, EC 1.2.1.88). Catalysed by RHH-type transcriptional regulator, proline utilization regulon repressor / proline dehydrogenase / delta 1-pyrroline-5-carboxylate dehydrogenase: putA (Mal65_36680).
(S)-1-Pyrroline-5-carboxylate <=> L-Glutamate. (S)-1-Pyrroline-5-carboxylate + NADP+ + 2 H2O <=> L-Glutamate + NADPH + H+ (R00708, EC 1.2.1.88). Catalysed by RHH-type transcriptional regulator, proline utilization regulon repressor / proline dehydrogenase / delta 1-pyrroline-5-carboxylate dehydrogenase: putA.
Pyruvate => L-Alanine. L-Alanine + NAD+ + H2O <=> Pyruvate + Ammonia + NADH + H+ (R00396, EC 1.4.1.1). Catalysed by alanine dehydrogenase: ald (Mal65_45940).
2-Oxosuccinamate => Oxaloacetate. 2-Oxosuccinamate + H2O <=> Oxaloacetate + Ammonia (R00348, EC 3.5.1.3). Catalysed by omega-amidase: Mal65_15530.
L-Aspartate <=> Oxaloacetate. L-Aspartate + 2-Oxoglutarate <=> Oxaloacetate + L-Glutamate (R00355, EC 2.6.1.1). Catalysed by aspartate aminotransferase: Mal65_26450.
L-Aspartate => Oxaloacetate. L-Aspartate + H2O + Oxygen <=> Oxaloacetate + Ammonia + Hydrogen peroxide (R00357, EC 1.4.3.16). Catalysed by L-aspartate oxidase: nadB (Mal65_39010).
L-Aspartate <=> L-Asparagine. ATP + L-Aspartate + L-Glutamine + H2O <=> AMP + Diphosphate + L-Asparagine + L-Glutamate (R00578, EC 6.3.5.4). Catalysed by asparagine synthase (glutamine-hydrolysing): asnB (Mal65_00820), asnH (Mal65_04680).
L-Aspartate => N6-(1,2-Dicarboxyethyl)-AMP. GTP + IMP + L-Aspartate <=> GDP + Orthophosphate + N6-(1,2-Dicarboxyethyl)-AMP (R01135, EC 6.3.4.4). Catalysed by adenylosuccinate synthase: purA (Mal65_32660).
N6-(1,2-Dicarboxyethyl)-AMP => Fumarate. N6-(1,2-Dicarboxyethyl)-AMP <=> Fumarate + AMP (R01083, EC 4.3.2.2). Catalysed by adenylosuccinate lyase: purB (Mal65_46610).
L-Aspartate => N-Carbamoyl-L-aspartate. Carbamoyl phosphate + L-Aspartate <=> Orthophosphate + N-Carbamoyl-L-aspartate (R01397, EC 2.1.3.2). Catalysed by aspartate carbamoyltransferase catalytic subunit: pyrB_1 (Mal65_04670), pyrB_2 (Mal65_33520).
L-Aspartate => N-(L-Arginino)succinate. ATP + L-Citrulline + L-Aspartate <=> AMP + Diphosphate + N-(L-Arginino)succinate (R01954, EC 6.3.4.5). Catalysed by argininosuccinate synthase: argG (Mal65_46550).
N-(L-Arginino)succinate => Fumarate. N-(L-Arginino)succinate <=> Fumarate + L-Arginine (R01086, EC 4.3.2.1). Catalysed by argininosuccinate lyase: Mal65_53020.
